# RNA biosynthesis > transcriptional regulation > transcriptional repression > LEUNIG-SEUSS repressor complex > component LUG/LUH

Organism: Glycine max
Source: MapMan bin assignment (MapMan store resource 533)

Genes assigned to this bin (13):
glyma.05g071000 LOC100779972 LOC100783354 LOC100786946 LOC100790180 LOC100797756 LOC100799686 LOC100801265 LOC100805628 LOC100806326 LOC100809084 LOC100816007 LOC100816263

Identifier: 15.5.51.6.1
Parent bin: RNA biosynthesis > transcriptional regulation > transcriptional repression > LEUNIG-SEUSS repressor complex
